# Homologous recombination - Pseudomonas fulva
KEGG pathway pfv03440
Organism: Pseudomonas fulva (Prokaryotes > Bacteria > other Gammaproteobacteria > Pseudomonas)
The steps and any description are KEGG's general ones. This genome's genes are matched to them by orthology.
Class: Genetic Information Processing > Replication and repair

[Genes]
- Psefu_1147: single-stranded-DNA-specific exonuclease RecJ [K07462; EC 3.1.-.-]
- Psefu_0671: single-strand binding protein [K03111]
- Psefu_0003: DNA replication and repair protein recF [K03629]
- Psefu_3233: DNA repair protein recO [K03584]
- Psefu_2837: Recombination protein recR [K06187]
- Psefu_1326: Protein recA [K03553]
- Psefu_4313: DNA polymerase I [K02335; EC 2.7.7.7]
- Psefu_1528: Holliday junction ATP-dependent DNA helicase ruvA [K03550]
- Psefu_1529: Holliday junction ATP-dependent DNA helicase ruvB [K03551; EC 5.6.2.4]
- Psefu_1527: Crossover junction endodeoxyribonuclease ruvC [K01159; EC 3.1.21.10]
- Psefu_0283: ATP-dependent DNA helicase RecG [K03655; EC 5.6.2.4]
- Psefu_2736: exodeoxyribonuclease V, beta subunit [K03582; EC 3.1.11.5]
- Psefu_2737: exodeoxyribonuclease V, gamma subunit [K03583; EC 3.1.11.5]
- Psefu_2735: exodeoxyribonuclease V, alpha subunit [K03581; EC 3.1.11.5]
- Psefu_3417: DNA polymerase III, alpha subunit [K02337; EC 2.7.7.7]
- Psefu_0002: DNA polymerase III, beta subunit [K02338; EC 2.7.7.7]
- Psefu_2839: DNA polymerase III, subunits gamma and tau [K02343; EC 2.7.7.7]
- Psefu_3461: DNA polymerase III, delta subunit [K02340; EC 2.7.7.7]
- Psefu_2723: DNA polymerase III, delta prime subunit [K02341; EC 2.7.7.7]
- Psefu_0833: Exonuclease RNase T and DNA polymerase III [K02342; EC 2.7.7.7]
- Psefu_2261: DNA polymerase III, epsilon subunit [K02342; EC 2.7.7.7]
- Psefu_3859: Exonuclease RNase T and DNA polymerase III [K02342; EC 2.7.7.7]
- Psefu_3319: DNA polymerase III chi subunit HolC [K02339; EC 2.7.7.7]
- Psefu_0416: primosomal protein N' [K04066; EC 5.6.2.4]
